Organism: Brassica napus
Source: MapMan bin assignment (PLAZA 5.0)

Genes assigned to this bin (6):
A06p10800 A08p31820 A09p61820 C05p12700 C08p16910 C08p45460

MapMan bin: Cell cycle organisation > cell cycle control > cyclin-dependent regulation > cyclin activities > cyclin (SDS)
Identifier: 13.1.1.1.11
Parent bin: Cell cycle organisation > cell cycle control > cyclin-dependent regulation > cyclin activities
